AGORA2 Cutibacterium acnes ERR2221340: Tryptophan metabolism
Organism: Cutibacterium acnes ERR2221340
5 reactions and 4 genes.

reaction | equation | compartment | EC | gene rule | PMID
IGPS: indole-3-glycerol-phosphate synthase | 1-(2-Carboxyphenylamino)-1-deoxy-D-ribulose 5-phosphate + H+ -> C-(3-Indolyl)-glycerol 3-phosphate + CO2 + H2O | cytosol | 4.1.1.48 | ERR2221340.contigs.RAST.CDS.1996 | -
TRPS1: tryptophan synthase (indoleglycerol phosphate) | C-(3-Indolyl)-glycerol 3-phosphate + L-serine -> Glyceraldehyde 3-phosphate + H2O + L-tryptophan | cytosol | 4.2.1.20 | ERR2221340.contigs.RAST.CDS.1995 and ERR2221340.contigs.RAST.CDS.1994 | -
TRPS3r: (1S,2R)-1-C-(indol-3-yl)glycerol 3-phosphate | C-(3-Indolyl)-glycerol 3-phosphate <-> Glyceraldehyde 3-phosphate + Indole | cytosol | 4.2.1.20 | ERR2221340.contigs.RAST.CDS.1994 and ERR2221340.contigs.RAST.CDS.1995 | -
TRPS2: tryptophan synthase (indole) | Indole + L-serine -> H2O + L-tryptophan | cytosol | 4.2.1.122, 4.2.1.20 | ERR2221340.contigs.RAST.CDS.1995 and ERR2221340.contigs.RAST.CDS.1994 | -
TRPAS2i: Tryptophanase (L-tryptophan) irreversible | H2O + L-tryptophan -> Indole + Ammonium + Pyruvate | cytosol | - | ERR2221340.contigs.RAST.CDS.2060 | -